One subsystem of KBase model GCF_000689415.1, a genome-scale metabolic model of Pseudomonas knackmussii B13: 3 reactions and 4 genes.
The model file names no subsystems; reactions are grouped by the subsystem or pathway that their identifiers have in BiGG, VMH, KEGG or MetaCyc, so a group may be only a fragment of its pathway.

1. ATP:acetate phosphotransferase, EC 2.7.2.1, 2.7.2.15
   ATP + Acetate <-> ADP + Acetylphosphate  (cytosol)
   Genes: PKB_RS22845

2. acetyl-CoA:phosphate acetyltransferase, EC 2.3.1.8
   Phosphate + Acetyl-CoA <-> CoA + Acetylphosphate  (cytosol)
   Genes: PKB_RS22850

3. Taurine, 2-oxoglutarate:O2 oxidoreductase (sulfite-forming), EC 1.14.11.17
   O2 + 2-Oxoglutarate + Taurine -> CO2 + Succinate + Sulfite + Aminoacetaldehyde  (cytosol)
   Genes: PKB_RS13390 and PKB_RS19520

Genes: PKB_RS22845, PKB_RS22850, PKB_RS13390, PKB_RS19520

Subsystem: Taurine and hypotaurine metabolism